One subsystem of EMBL GEMs Zobellia galactanivorans DsiJT, a genome-scale metabolic model of Zobellia galactanivorans DsiJT: 16 reactions and 9 genes.
The model file names no subsystems; reactions are grouped by the subsystem or pathway that their identifiers have in BiGG, VMH, KEGG or MetaCyc, so a group may be only a fragment of its pathway.

1. Lysine oxygenase, EC 1.13.12.2
   L-Lysine + O2 -> CO2 + H+ + H2O + 5-Aminopentanamide  (cytosol)

2. APENTAMAH, EC 3.5.1.30
   H2O + 5-Aminopentanamide -> 5-Aminopentanoate + Ammonia  (cytosol)
   Genes: WP_013992789.1

3. 5-aminopentanoate:2-oxoglutarate aminotransferase, EC 2.6.1.48
   2-Oxoglutarate + 5-Aminopentanoate <-> L-Glutamate + 5-Oxopentanoate  (cytosol)

4. 2 aminoadipate transaminase, EC 2.6.1.39
   L-Glutamate + 2 Oxoadipate <-> 2-Oxoglutarate + L 2 Aminoadipate  (cytosol)

5. Glutarate-semialdehyde:NAD+ oxidoreductase, EC 1.2.1.20
   H2O + NAD+ + 5-Oxopentanoate -> 2 H+ + NADH + Glutarate  (cytosol)
   Genes: WP_013993299.1 or WP_013994488.1 or WP_013995468.1

6. Glutaryl-CoA synthetase, EC 6.2.1.6
   ATP + CoA + Glutarate -> ADP + Phosphate + Glutaryl-CoA  (cytosol)
   Genes: WP_013995844.1

7. Glutaryl-CoA dehydrogenase (citosol), EC 1.3.99.7
   FAD + H+ + Glutaryl-CoA -> Crotonoyl-CoA + CO2 + FADH2  (cytosol)
   Genes: WP_013993530.1

8. Lysine racemase, EC 5.1.1.9
   L-Lysine <-> D-Lysine  (cytosol)

9. D Lysinepyruvate aminotransferase
   Pyruvate + D-Lysine <-> D-Alanine + 6-Amino-2-oxohexanoate  (cytosol)

10. PPD2CSPp spontaneous cyclization reaction
   6-Amino-2-oxohexanoate <-> H2O + Delta1-Piperideine-2-carboxylate  (cytosol)

11. L PipecolateNADP 2 oxidoreductase, EC 1.5.1.21
   H+ + NADPH + Delta1-Piperideine-2-carboxylate -> NADP+ + L-Pipecolate  (cytosol)

12. L Pipecolateoxygen 1 6 oxidoreductase, EC 1.5.3.7
   O2 + L-Pipecolate -> H+ + Hydrogen peroxide + 2,3,4,5-Tetrahydropyridine-2-carboxylate  (cytosol)

13. AAPSAS, EC 1.2.1.31, 1.4.1.18
   H+ + H2O + 2,3,4,5-Tetrahydropyridine-2-carboxylate <-> L 2 Aminoadipate 6 semialdehyde  (cytosol)

14. L-aminoadipate-semialdehyde dehydrogenase (NADH), EC 1.2.1.31
   H2O + NAD+ + L 2 Aminoadipate 6 semialdehyde -> 2 H+ + NADH + L 2 Aminoadipate  (cytosol)
   Genes: WP_013992845.1

15. 2 Oxoadipatelipoamde 2 oxidoreductase decarboxylating and acceptor succinylating, EC 1.2.4.2
   H+ + 2 Oxoadipate + Lipoamide -> CO2 + S-Glutaryldihydrolipoamide  (cytosol)
   Genes: WP_013993682.1

16. Glutaryl CoAdihydrolipoamide S succinyltransferase, EC 2.3.1.61
   CoA + S-Glutaryldihydrolipoamide -> Dihydrolipoamide + Glutaryl-CoA  (cytosol)
   Genes: WP_013993681.1

Subsystem: Lysine metabolism